YL32 (AGStecher/OMM12-Resource): poly(glycerol phosphate) wall teichoic acid biosynthesis
Organism: Enterocloster clostridioformis
4 reactions and 19 genes.

1. ATP phosphohydrolase (protein-secreting) (rxn00062_c0), EC 7.1.2.2, 3.6.3.14
   H2O + ATP -> Phosphate + H+ + ADP  (cytosol)
   Genes: ((QQQ98301_1 or QQQ98646_1 or QQR00723_1) and QQR00721_1) or QQQ98159_1 or QQQ98405_1 or QQQ98717_1 or QQQ99697_1 or QQQ99743_1 or QQR01136_1 or QQR01228_1 or QQR02167_1 or QQR02175_1 or QQR02426_1 or QQR02427_1 or QQR02527_1 or QQR02756_1 or QQR03076_1 or QQR03591_1

2. Teichoic acid (unsubstituted) export (rxn10194_c0), EC 7.5.2.4, 3.6.3.40
   Prenol-45n teichoic acid + Peptidoglycan polymer (n-1 subunits) <-> H+ + Undecaprenylphosphate + glycerol teichoic acid (n=45), linked, unsubstituted  (cytosol)
   Genes: QQQ98717_1

3. Teichoic acid (glucose substituted) export (rxn10195_c0), EC 7.5.2.4, 3.6.3.40
   Peptidoglycan polymer (n-1 subunits) + Prenol-45n teichoic acid-glucose substituted <-> H+ + Undecaprenylphosphate + glycerol teichoic acid (n=45), linked, glucose substituted  (cytosol)
   Genes: QQQ98717_1

4. Teichoic acid (D-alanine substituted) export (rxn10196_c0), EC 7.5.2.4, 3.6.3.40
   Peptidoglycan polymer (n-1 subunits) + Prenol-45n teichoic acid-alanine substituted <-> H+ + Undecaprenylphosphate + glycerol teichoic acid (n=45), linked, D-ala substituted  (cytosol)
   Genes: QQQ98717_1